A KEGG organism pathway
Organism: Corynebacterium cystitidis (Prokaryotes > Bacteria > Actinomycetota > Corynebacterium)
Derived from the reference map by orthology, which does not show that the pathway is active here.

## Reactions
* Geranylgeranyl diphosphate => Prephytoene diphosphate. 2 Geranylgeranyl diphosphate <=> Diphosphate + Prephytoene diphosphate (R02065, EC 2.5.1.32). Catalysed by 15-cis-phytoene synthase: SAMEA4530656_2397.
* Prephytoene diphosphate => 15-cis-Phytoene. Prephytoene diphosphate <=> Diphosphate + 15-cis-Phytoene (R04218, EC 2.5.1.32). Catalysed by 15-cis-phytoene synthase: SAMEA4530656_2397.
* Prephytoene diphosphate => 15-cis-Phytoene. Prephytoene diphosphate <=> all-trans-Phytoene + Diphosphate (R07270, EC 2.5.1.32). Catalysed by 15-cis-phytoene synthase: SAMEA4530656_2397.

Name of this pathway: Carotenoid biosynthesis - Corynebacterium cystitidis
KEGG pathway ccys00906
Class: Metabolism > Metabolism of terpenoids and polyketides
